# Protein modification > glycosylation > O-linked glycosylation > serine/threonine O-linked glycosylation > N-acetylglucosamine transferase (SEC)

Organism: Oropetium thomaeum
Source: MapMan bin assignment (PLAZA 5.0)

Genes assigned to this bin (1):
- Ot_Chr1_g11205

Identifier: 18.1.2.2.2
Parent bin: Protein modification > glycosylation > O-linked glycosylation > serine/threonine O-linked glycosylation
